Galactose metabolism in Puniceispirillum marinum (SeqCode)

Class: Carbohydrate metabolism. Proteins placed by automatic annotation (unreviewed entries).

Member: UDP-glucose--hexose-1-phosphate uridylyltransferase (EC 2.7.7.12). Genes: SAR116_1195 (D5BT41)
  alpha-D-galactose 1-phosphate + UDP-alpha-D-glucose = alpha-D-glucose 1-phosphate + UDP-alpha-D-galactose [RHEA:13989]
Member: UDP-glucose 4-epimerase (EC 5.1.3.2). Genes: SAR116_1575 (D5BU71)
  UDP-alpha-D-glucose = UDP-alpha-D-galactose [RHEA:22168]
